Menaquinone biosynthesis in Streptomyces scabiei 87.22

Class: Quinol/quinone metabolism. Proteins placed by automatic annotation (unreviewed entries).

Sub-pathway: menaquinol from 1,4-dihydroxy-2-naphthoate
Step 2 of 2: demethylmenaquinone methyltransferase (EC 2.1.1.163). Genes: menG (SCAB_38161, C9YXW8)
  a 2-demethylmenaquinol + S-adenosyl-L-methionine = a menaquinol + S-adenosyl-L-homocysteine + H(+) [RHEA:42640]

Not placed at a step:
Member: futalosine hydrolase (EC 3.2.2.26). Genes: mqnB (SCAB_50841, C9YTH9)
  futalosine + H2O = dehypoxanthine futalosine + hypoxanthine [RHEA:25904]
Member: aminodeoxyfutalosine synthase (EC 2.5.1.120). Genes: mqnE (SCAB_38341, C9YZ52)
  3-[(1-carboxyvinyl)-oxy]benzoate + S-adenosyl-L-methionine + H2O = 6-amino-6-deoxyfutalosine + hydrogencarbonate + L-methionine + H(+) [RHEA:33075]
Member: cyclic dehypoxanthinyl futalosine synthase (EC 1.21.98.1). Genes: mqnC (SCAB_38191, C9YXX1)
  dehypoxanthine futalosine + S-adenosyl-L-methionine = cyclic dehypoxanthinylfutalosinate + 5'-deoxyadenosine + L-methionine + H(+) [RHEA:33083]
Member: 5,8-dihydroxy-2-naphthoate synthase (EC 4.1.99.29). Genes: mqnD (SCAB_50831, C9YTH8)
  cyclic dehypoxanthinylfutalosinate = 1,4-dihydroxy-6-naphthoate + dihydroxyacetone [RHEA:33087]
Member: chorismate dehydratase (EC 4.2.1.151). Genes: mqnA (SCAB_38221, C9YXX4)
  chorismate = 3-[(1-carboxyvinyl)-oxy]benzoate + H2O [RHEA:40051]
